A KEGG organism pathway
Organism: Dokdonella koreensis (Prokaryotes > Bacteria > other Gammaproteobacteria > Dokdonella)
The steps and any description are KEGG's general ones. This genome's genes are matched to them by orthology.

[Interactions and regulation (reference wiring, genes placed by orthology)]
* C18G peptide activates I596_3490 [phoQ].
* I596_3490 [phoQ] activates I596_3491 [phoP].
* I596_3364 [cpxA] activates I596_3363 [cpxR].
* I596_3363 [cpxR] induces expression of I596_2687 [amiABC], I596_492 [degP], I596_608 [dsbA]/I596_609 [dsbA] and I596_864 [PPIA].
* I596_1087 [acrA] group (I596_1087 [acrA], I596_2054 [acrA], I596_2538 [acrA], I596_2889 [acrA], I596_3438 [acrA]) binds I596_1088 [acrB] group (I596_1088 [acrB], I596_2055 [acrB], I596_2539 [acrB], I596_2888 [acrB], I596_3439 [acrB]).
* The complex of I596_1087 [acrA] group + I596_1088 [acrB] group binds I596_2437 [tolC].
* I596_911 [lpxA] activates KDO2-lipid A.

[Genes]
* I596_3490: Signal transduction histidine kinase [K07637; EC 2.7.13.3]
* I596_3491: Response regulator [K07660]
* I596_2754: Inner membrane protein [K03760; EC 2.7.8.43]
* I596_3364: Copper sensory histidine kinase CpxA [K07640; EC 2.7.13.3]
* I596_3363: Two component transcriptional regulator, winged helix family [K07662]
* I596_2687: N-acetylmuramoyl-L-alanine amidase [K01448; EC 3.5.1.28]
* I596_492: Periplasmic serine protease MucD [K04771; EC 3.4.21.107]
* I596_608: Thiol:disulfide interchange protein DsbA [K03673; EC 1.8.4.15]
* I596_609: Thiol:disulfide interchange protein DsbA [K03673; EC 1.8.4.15]
* I596_864: Peptidyl-prolyl cis-trans isomerase [K03767; EC 5.2.1.8]
* I596_1087: Efflux transporter, RND family, MFP subunit [K03585]
* I596_2054: RND efflux system, membrane fusion protein CmeA [K03585]
* I596_2538: Membrane fusion protein MtrC [K03585]
* I596_2889: Secretion protein HlyD [K03585]
* I596_3438: Efflux transporter, RND family, MFP subunit [K03585]
* I596_1088: RND multidrug efflux transporter [K18138]
* I596_2055: Hydrophobe/amphiphile efflux-1 (HAE1) family transporter [K18138]
* I596_2539: Cation/multidrug efflux pump [K18138]
* I596_2888: Acriflavin resistance protein [K18138]
* I596_3439: RND multidrug efflux transporter [K18138]
* I596_2437: Type I secretion outer membrane protein, TolC precursor [K12340]
* I596_911: Acyl-[acyl-carrier-protein]-UDP-N-acetylglucosamine O-acyltransferase [K00677; EC 2.3.1.129]
* I596_3488: Oxacillin resistance-associated protein FmtC [K14205; EC 2.3.2.3]

The pathway described above: Cationic antimicrobial peptide (CAMP) resistance - Dokdonella koreensis
KEGG pathway dko01503
Class: Human Diseases > Drug resistance: antimicrobial
